# Cell cycle organisation > mitosis and meiosis > meiotic recombination > meiotic crossover > class II interference-insensitive crossover pathway > Holliday junction resolvase (SEND1)

Organism: Digitaria exilis
Source: MapMan bin assignment (PLAZA 5.0)

Genes assigned to this bin (2):
- Dexi5A01G0039260
- Dexi5B01G0038970

Identifier: 13.3.5.5.2.4
Parent bin: Cell cycle organisation > mitosis and meiosis > meiotic recombination > meiotic crossover > class II interference-insensitive crossover pathway
